L-lysine degradation via saccharopine pathway in Bauldia litoralis

Class: Amino-acid degradation. Proteins placed by automatic annotation (unreviewed entries).

Sub-pathway: glutaryl-CoA from L-lysine
Step 6 of 6: dihydrolipoyllysine-residue succinyltransferase (EC 2.3.1.61). Genes: SAMN02982931_00358 (A0A1G6AAV3)
  N(6)-[(R)-dihydrolipoyl]-L-lysyl-[protein] + succinyl-CoA = N(6)-[(R)-S(8)-succinyldihydrolipoyl]-L-lysyl-[protein] + CoA [RHEA:15213]
